Organism: Asparagus officinalis
Source: MapMan bin assignment (PLAZA 5.0)

Genes assigned to this bin (1):
- evm.TU.AsparagusV1_01.3445.V1.1

MapMan bin: Vesicle trafficking > endocytic trafficking > ESCRT-mediated sorting > ESCRT-II complex > component VPS22
Identifier: 22.4.1.2.1
Parent bin: Vesicle trafficking > endocytic trafficking > ESCRT-mediated sorting > ESCRT-II complex
